Glycerophospholipid metabolism in Gordonia polyisoprenivorans VH2

Class: Membrane lipid metabolism. Proteins placed by automatic annotation (unreviewed entries).

Member: glycerol-3-phosphate dehydrogenase [NAD(P)(+)] (EC 1.1.1.94); glycerol-3-phosphate dehydrogenase (NAD(+)) (EC 1.1.1.8). Genes: gpsA2 (GPOL_c29870, H6MUM0)
  sn-glycerol 3-phosphate + NAD(+) = dihydroxyacetone phosphate + NADH + H(+) [RHEA:11092]
  sn-glycerol 3-phosphate + NADP(+) = dihydroxyacetone phosphate + NADPH + H(+) [RHEA:11096]
